L-kynurenine degradation in Tengunoibacter tsumagoiensis

Class: Amino-acid degradation. Proteins placed by automatic annotation (unreviewed entries).

Sub-pathway: L-alanine and anthranilate from L-kynurenine
Step 1 of 1: kynureninase (EC 3.7.1.3). Genes: kynU (KTT_08240, A0A401ZVN1)
  3-hydroxy-L-kynurenine + H2O = 3-hydroxyanthranilate + L-alanine + H(+) [RHEA:25143]
  L-kynurenine + H2O = anthranilate + L-alanine + H(+) [RHEA:16813]
